A KEGG organism pathway
Organism: Sporosarcina sp. P33 (Prokaryotes > Bacteria > Bacilli > Sporosarcina)
The steps and any description are KEGG's general ones. This genome's genes are matched to them by orthology.

[Reaction sequence 1]
Step 1: Acetyl-CoA <=> Acetyl phosphate. Acetyl-CoA + Orthophosphate <=> CoA + Acetyl phosphate (R00230, EC 2.3.1.8). Catalysed by phosphate acetyltransferase: eutD (SporoP33_11215); putative phosphotransacetylase: SporoP33_08450.
Step 2: Acetyl phosphate <=> Acetate. ATP + Acetate <=> ADP + Acetyl phosphate (R00315, EC 2.7.2.1). Catalysed by acetate kinase: SporoP33_02345.

[Reaction sequence 2 (genes listed for only part of it)]
Step 1: Acetyl-CoA => Pyruvate. Reaction R01196 or R10866. No gene is listed for this step.
Step 2: Pyruvate => Phosphoenolpyruvate. Reaction R00199 or R00206. No gene is listed for this step.
Step 3: Phosphoenolpyruvate => Oxaloacetate. Reaction R00345. No gene is listed for this step.
Alternative to steps 2-3: Pyruvate => Oxaloacetate. ATP + Pyruvate + HCO3- <=> ADP + Orthophosphate + Oxaloacetate (R00344, EC 6.4.1.1). Catalysed by pyruvate carboxylase: SporoP33_13635.
Step 4: Oxaloacetate => (S)-Malate. (S)-Malate + NAD+ <=> Oxaloacetate + NADH + H+ (R00342, EC 1.1.1.37). Catalysed by malate dehydrogenase: SporoP33_02255, SporoP33_08435.
Step 5: (S)-Malate <=> Fumarate. (S)-Malate <=> Fumarate + H2O (R01082, EC 4.2.1.2). Catalysed by fumarate hydratase, class I: SporoP33_05310; fumarate hydratase, class II: SporoP33_10480.
Step 6: Fumarate <=> Succinate. Quinone + Succinate <=> Hydroquinone + Fumarate (R02164, EC 1.3.5.1). Catalysed by succinate dehydrogenase flavoprotein subunit: sdhA (SporoP33_01895); succinate dehydrogenase iron-sulfur subunit: sdhB (SporoP33_01890); succinate dehydrogenase cytochrome b subunit: SporoP33_01900.
Step 7: Succinate => Succinyl-CoA. ATP + Succinate + CoA <=> ADP + Orthophosphate + Succinyl-CoA (R00405, EC 6.2.1.5). Catalysed by succinyl-CoA synthetase alpha subunit: SporoP33_14200; succinyl-CoA synthetase beta subunit: sucC (SporoP33_14195).
Step 8: Succinyl-CoA => 2-Oxoglutarate. Reaction R01197. No gene is listed for this step.
Step 9: 2-Oxoglutarate => Isocitrate. Isocitrate + NADP+ <=> 2-Oxoglutarate + CO2 + NADPH + H+ (R00267, EC 1.1.1.42). Catalysed by isocitrate dehydrogenase: SporoP33_02260.
Step 10: Isocitrate => cis-Aconitate. Isocitrate <=> cis-Aconitate + H2O (R01900, EC 4.2.1.3). Catalysed by aconitate hydratase A / 2-methylisocitrate dehydratase: SporoP33_00715, SporoP33_06535.
Step 11: cis-Aconitate => Citrate. Citrate <=> cis-Aconitate + H2O (R01325, EC 4.2.1.3). Catalysed by aconitate hydratase A / 2-methylisocitrate dehydratase: SporoP33_00715, SporoP33_06535.
Step 12: Citrate => (3S)-Citryl-CoA. Reaction R01322. No gene is listed for this step.
Step 13: (3S)-Citryl-CoA => Oxaloacetate + Acetyl-CoA. Reaction R00354. No gene is listed for this step.

[Further reactions]
Acetyl-CoA => Malonyl-CoA. ATP + Acetyl-CoA + HCO3- <=> ADP + Orthophosphate + Malonyl-CoA (R00742, EC 6.4.1.2). Catalysed by acetyl-CoA carboxylase, biotin carboxylase subunit: SporoP33_00355; acetyl-CoA carboxylase carboxyl transferase subunit alpha: SporoP33_02290; acetyl-CoA carboxylase carboxyl transferase subunit beta: SporoP33_02295; acetyl-CoA carboxylase biotin carboxyl carrier protein: SporoP33_00350, SporoP33_13790.
(S)-Methylmalonyl-CoA => (R)-Methylmalonyl-CoA. (R)-Methylmalonyl-CoA <=> (S)-Methylmalonyl-CoA (R02765, EC 5.1.99.1). Catalysed by methylmalonyl-CoA/ethylmalonyl-CoA epimerase: SporoP33_00485.
(R)-Methylmalonyl-CoA <=> Succinyl-CoA (R00833, EC 5.4.99.2). Catalysed by methylmalonyl-CoA mutase: SporoP33_00460, SporoP33_00465.
Acetoacetyl-CoA => Acetyl-CoA. 2 Acetyl-CoA <=> CoA + Acetoacetyl-CoA (R00238, EC 2.3.1.9). Catalysed by acetyl-CoA C-acetyltransferase: SporoP33_11365.
Formate + Tetrahydrofolate => 10-Formyltetrahydrofolate. Tetrahydrofolate + Formate + ATP <=> ADP + Orthophosphate + 10-Formyltetrahydrofolate (R00943, EC 6.3.4.3). Catalysed by formate--tetrahydrofolate ligase: SporoP33_02145.
10-Formyltetrahydrofolate => 5,10-Methenyltetrahydrofolate. 5,10-Methenyltetrahydrofolate + H2O <=> 10-Formyltetrahydrofolate + H+ (R01655, EC 3.5.4.9). Catalysed by methylenetetrahydrofolate dehydrogenase (NADP+) / methenyltetrahydrofolate cyclohydrolase: SporoP33_00370.
5,10-Methenyltetrahydrofolate => 5,10-Methylenetetrahydrofolate. 5,10-Methylenetetrahydrofolate + NADP+ <=> 5,10-Methenyltetrahydrofolate + NADPH (R01220, EC 1.5.1.5). Catalysed by methylenetetrahydrofolate dehydrogenase (NADP+) / methenyltetrahydrofolate cyclohydrolase: SporoP33_00370.
Acetate => Acetyl-CoA. ATP + Acetate + CoA <=> AMP + Diphosphate + Acetyl-CoA (R00235, EC 6.2.1.1). Catalysed by acetyl-CoA synthetase: SporoP33_02375.

The pathway described above: Carbon fixation pathways in prokaryotes - Sporosarcina sp. P33
KEGG pathway spor00720
Class: Metabolism > Energy metabolism

[Modules complete in this genome]
Phosphate acetyltransferase-acetate kinase pathway, acetyl-CoA => acetate (M00579)
